EMBL GEMs Ralstonia mannitolilytica SN82F48: Transport, Outer Membrane
Organism: Ralstonia mannitolilytica SN82F48
22 reactions and 6 genes.
The model file names no subsystems; reactions are grouped by the subsystem or pathway that their identifiers have in BiGG, VMH, KEGG or MetaCyc, so a group may be only a fragment of its pathway.

1. 3,4DHBZt2
   3,4-Dihydroxybenzoate [extracellular space] ⇌ 3,4-Dihydroxybenzoate [periplasm]
   Genes: TK49_RS17000

2. 3-methylbutanoic acid transport via diffusion (extracellular to periplasm)
   3-Methylbutanoic acid [extracellular space] ⇌ 3-Methylbutanoic acid [periplasm]
   Genes: TK49_RS15190

3. 3OXOADPt LPAREN ex RPAREN
   3-Oxoadipate [extracellular space] ⇌ 3-Oxoadipate [periplasm]

4. 4-hydroxybenzaldehyde transport via diffusion (extracellular to periplasm)
   4-Hydroxybenzaldehyde [extracellular space] ⇌ 4-Hydroxybenzaldehyde [periplasm]
   Genes: TK49_RS15190

5. 4-Hydroxybenzoate transport (extracellular)
   4-Hydroxybenzoate [extracellular space] ⇌ 4-Hydroxybenzoate [periplasm]
   Genes: TK49_RS15190

6. Arsenate transporter (extracellular to periplasm)
   Arsenate [extracellular space] ⇌ Arsenate [periplasm]
   Genes: TK49_RS15190

7. Benzoate transport via diffusion (extracellular to periplasm)
   Benzoate [extracellular space] ⇌ Benzoate [periplasm]
   Genes: TK49_RS15190

8. Cromate transport via diffusion (extracellular to periplasm)
   Chromate [extracellular space] ⇌ Chromate [periplasm]
   Genes: TK49_RS15190

9. Fe-enterobactin transport via ton system (extracellular)
   Fe-enterobactin [extracellular space] + H+ [periplasm] → H+ [cytosol] + Fe-enterobactin [periplasm]

10. Guanine transport via diffusion (extracellular to periplasm)
   Guanine [extracellular space] ⇌ Guanine [periplasm]
   Genes: TK49_RS15190

11. 4-hydroxyphenylacetate transport via diffusion (extracellular to periplasm)
   4-Hydroxyphenylacetate [extracellular space] ⇌ 4-Hydroxyphenylacetate [periplasm]
   Genes: TK49_RS21985

12. Isobutyrate transport via diffusion (extracellular to periplasm)
   Isobutyrate [extracellular space] ⇌ Isobutyrate [periplasm]
   Genes: TK49_RS15190

13. KDO(2)-lipid IV A transport via vector (periplasm to extracellular)
   KDO(2)-lipid IV(A) [periplasm] → KDO(2)-lipid IV(A) [extracellular space]

14. Oxalate:Formate antiporter (extracellular to periplasm)
   Oxalate [extracellular space] ⇌ Oxalate [periplasm]
   Genes: TK49_RS15190

15. Propanol transport via diffusion (extracellular to periplasm)
   1-Propanol [extracellular space] ⇌ 1-Propanol [periplasm]
   Genes: TK49_RS15190

16. Toluene  outer membrane porin transport
   Toluene [extracellular space] ⇌ Toluene [periplasm]
   Genes: TK49_RS15190

17. Uridine transport via diffusion (extracellular to periplasm)
   Uridine [extracellular space] ⇌ Uridine [periplasm]

18. Vanillin transport via diffusion  extracellular to periplasm
   Vanillin [extracellular space] ⇌ Vanillin [periplasm]

19. Novobiocin transport via diffusion (extracellular to periplasm)
   Novobiocin [extracellular space] ⇌ Novobiocin [periplasm]
   Genes: none (spontaneous)

20. Novobiocin transport via TolC system
   H+ [periplasm] + Novobiocin [periplasm] → H+ [cytosol] + Novobiocin [extracellular space]
   Genes: TK49_RS03530 and TK49_RS03535 and WP_045786160.1

21. Rifampin transport via diffusion (extracellular to periplasm)
   Rifampin [extracellular space] ⇌ Rifampin [periplasm]
   Genes: none (spontaneous)

22. Rifampin transport via TolC system
   H+ [periplasm] + Rifampin [periplasm] → H+ [cytosol] + Rifampin [extracellular space]
   Genes: TK49_RS03530 and TK49_RS03535 and WP_045786160.1

Genes: TK49_RS17000, TK49_RS15190, TK49_RS21985, TK49_RS03530, TK49_RS03535, WP_045786160.1